# Bcas1
Organism: Rattus norvegicus (translated from human by orthology)
Identifier: A0A0G2K079

Regulation collected from pathway and interaction resources:
- A0A0G2JSI8 regulates transcription of Bcas1 [HTRIdb; PMID 20610535]
- Esr1 regulates transcription of Bcas1 [HTRIdb, PAZAR, ReMap, DoRothEA confidence B; PMID 18414489]
- Binding partners, no direction known: Dynll1 [HINT, HPRD, LMPID, Lit-BM-17, SPIKE; PMID 11148209, 17353931, 21533121, 17145710]